Pyruvate metabolism in unclassified Christensenellaceae-Catabacteriaceae (metagenomic species pangenome msp_0560)
Subsystem of Gut microbiome atlas model msp_0560, a genome-scale metabolic model of unclassified Christensenellaceae-Catabacteriaceae (metagenomic species pangenome msp_0560). It holds 9 reactions.
The model file names no subsystems; reactions are grouped by the subsystem or pathway that their identifiers have in BiGG, VMH, KEGG or MetaCyc, so a group may be only a fragment of its pathway.

- PPi + AMP + Phosphoenolpyruvate -> ATP + Phosphate + Pyruvate + H+ in the cytosol. ATP:pyruvate,orthophosphate phosphotransferase (EC 2.7.9.1), no gene assigned.
- CoA + Pyruvate -> Acetyl-CoA + Formate in the cytosol. Acetyl-CoA:formate C-acetyltransferase (EC 2.3.1.54), no gene assigned.
- NAD + L-Malate <-> NADH + CO2 + Pyruvate in the cytosol. (S)-Malate:NADP+ oxidoreductase(oxaloacetate-decarboxylating) (EC 1.1.1.38, 1.1.1.39, 1.1.1.40, 4.1.1.3), no gene assigned.
- NADP + L-Malate <-> NADPH + CO2 + Pyruvate in the cytosol. (S)-Malate:NADP+ oxidoreductase(oxaloacetate-decarboxylating) (EC 1.1.1.38, 1.1.1.39, 1.1.1.40, 4.1.1.3), no gene assigned.
- Oxaloacetate + H+ -> CO2 + Pyruvate in the cytosol. Oxaloacetate carboxy-lyase (EC 4.1.1.3), no gene assigned.
- CoA + Acetyl adenylate -> AMP + Acetyl-CoA in the cytosol. Acetyl adenylate:CoA ligase (AMP-forming) (EC 6.2.1.1), no gene assigned.
- PPi + Acetyl adenylate -> ATP + Acetate + H+ in the cytosol. Acetate:CoA ligase (AMP-forming) (EC 6.2.1.1), no gene assigned.
- H2O + (R)-S-Lactoylglutathione -> GSH + H+ + D-Lactate in the cytosol. S-(2-Hydroxyacyl)glutathione hydrolase (EC 3.1.2.6), no gene assigned.
- (R)-S-Lactoylglutathione -> GSH + 2-Oxopropanal in the cytosol. (R)-S-Lactoylglutathione methylglyoxal-lyase (isomerizing) (EC 4.4.1.5), no gene assigned.